Nitric oxide reduction in Escherichia coli 55989

Class: Nitrogen metabolism. Proteins placed by automatic annotation (unreviewed entries).

Other members. Genes: norV (EC55989_2972, B7LEC1)
